Biotin metabolism - Flavobacterium flavipigmentatum
KEGG pathway ffv00780
Organism: Flavobacterium flavipigmentatum (Prokaryotes > Bacteria > Bacteroidota > Flavobacterium)
Projected from a reference pathway through KEGG orthologs, so not all of it need apply to this organism.
Class: Metabolism > Metabolism of cofactors and vitamins

## Biotin biosynthesis, pimeloyl-ACP/CoA => biotin (module M00123, complete in this genome)
1. Pimeloyl-[acyl-carrier protein] => 8-Amino-7-oxononanoate. Pimeloyl-[acyl-carrier protein] + L-Alanine <=> 8-Amino-7-oxononanoate + Acyl-carrier protein + CO2 (R10124, EC 2.3.1.47). Catalysed by 8-amino-7-oxononanoate synthase: LNP22_04435, LNP22_10200.
2. New starting compound: Pimeloyl-CoA => 8-Amino-7-oxononanoate. Pimeloyl-CoA + L-Alanine <=> 8-Amino-7-oxononanoate + CoA + CO2 (R03210, EC 2.3.1.47). Catalysed by 8-amino-7-oxononanoate synthase: LNP22_04435, LNP22_10200.
3. 8-Amino-7-oxononanoate => 7,8-Diaminononanoate. S-Adenosyl-L-methionine + 8-Amino-7-oxononanoate <=> S-Adenosyl-4-methylthio-2-oxobutanoate + 7,8-Diaminononanoate (R03231, EC 2.6.1.62). Catalysed by adenosylmethionine---8-amino-7-oxononanoate aminotransferase: bioA (LNP22_04405).
4. 7,8-Diaminononanoate => Dethiobiotin. ATP + 7,8-Diaminononanoate + CO2 <=> ADP + Orthophosphate + Dethiobiotin (R03182, EC 6.3.3.3). Catalysed by dethiobiotin synthetase: bioD (LNP22_04410).
5. Dethiobiotin => Biotin. Dethiobiotin + Sulfur donor + 2 S-Adenosyl-L-methionine + 2 e- + 2 H+ <=> Biotin + 2 L-Methionine + 2 5'-Deoxyadenosine (R01078, EC 2.8.1.6). Catalysed by biotin synthase: bioB (LNP22_04365).

## Pimeloyl-ACP biosynthesis, BioC-BioH pathway, malonyl-ACP => pimeloyl-ACP (module M00572, partly present)
1. Malonyl-[acyl-carrier protein] => Malonyl-[acp] methyl ester. Reaction R09543. No gene is listed for this step.
2. Malonyl-[acp] methyl ester => 3-Ketoglutaryl-[acp] methyl ester. Malonyl-[acp] methyl ester + Malonyl-[acyl-carrier protein] <=> 3-Ketoglutaryl-[acp] methyl ester + CO2 + Acyl-carrier protein (R10115, EC 2.3.1.179, 2.3.1.41). Catalysed by 3-oxoacyl-[acyl-carrier-protein] synthase I: LNP22_05540, LNP22_05555, LNP22_05620, LNP22_16730; 3-oxoacyl-[acyl-carrier-protein] synthase II: fabF (LNP22_05780).
3. 3-Ketoglutaryl-[acp] methyl ester => 3-Hydroxyglutaryl-[acp] methyl ester. 3-Ketoglutaryl-[acp] methyl ester + NADPH + H+ <=> 3-Hydroxyglutaryl-[acp] methyl ester + NADP+ (R10116, EC 1.1.1.100). Catalysed by 3-oxoacyl-[acyl-carrier protein] reductase: fabG (LNP22_05625), fabG (LNP22_12685), LNP22_13065, LNP22_13075.
4. 3-Hydroxyglutaryl-[acp] methyl ester => Enoylglutaryl-[acp] methyl ester. 3-Hydroxyglutaryl-[acp] methyl ester <=> Enoylglutaryl-[acp] methyl ester + H2O (R10117, EC 4.2.1.59). Catalysed by 3-hydroxyacyl-[acyl-carrier-protein] dehydratase: LNP22_05510, LNP22_16725.
5. Enoylglutaryl-[acp] methyl ester => Glutaryl-[acp] methyl ester. Reaction R10118. No gene is listed for this step.
6. Glutaryl-[acp] methyl ester => 3-Ketopimeloyl-[acp] methyl ester. Glutaryl-[acp] methyl ester + Malonyl-[acyl-carrier protein] <=> 3-Ketopimeloyl-[acp] methyl ester + CO2 + Acyl-carrier protein (R10119, EC 2.3.1.179, 2.3.1.41). Catalysed by 3-oxoacyl-[acyl-carrier-protein] synthase I: LNP22_05540, LNP22_05555, LNP22_05620, LNP22_16730; 3-oxoacyl-[acyl-carrier-protein] synthase II: fabF.
7. 3-Ketopimeloyl-[acp] methyl ester => 3-Hydroxypimeloyl-[acp] methyl ester. 3-Ketopimeloyl-[acp] methyl ester + NADPH + H+ <=> 3-Hydroxypimeloyl-[acp] methyl ester + NADP+ (R10120, EC 1.1.1.100). Catalysed by 3-oxoacyl-[acyl-carrier protein] reductase: fabG, LNP22_13065, LNP22_13075.
8. 3-Hydroxypimeloyl-[acp] methyl ester => Enoylpimeloyl-[acp] methyl ester. 3-Hydroxypimeloyl-[acp] methyl ester <=> Enoylpimeloyl-[acp] methyl ester + H2O (R10121, EC 4.2.1.59). Catalysed by 3-hydroxyacyl-[acyl-carrier-protein] dehydratase: LNP22_05510, LNP22_16725.
9. Enoylpimeloyl-[acp] methyl ester => Pimeloyl-[acyl-carrier protein] methyl ester. Reaction R10122. No gene is listed for this step.
10. Pimeloyl-[acyl-carrier protein] methyl ester => Pimeloyl-[acyl-carrier protein]. Reaction R09725. No gene is listed for this step.

## Further reactions
- 8-Amino-7-(carboxyamino)nonanoate => Dethiobiotin. 8-Amino-7-(carboxyamino)nonanoate + ATP <=> Dethiobiotin + ADP + Orthophosphate (R12934, EC 6.3.3.3). Catalysed by dethiobiotin synthetase: bioD.
- Biotin => Biotinyl-5'-AMP. ATP + Biotin <=> Diphosphate + Biotinyl-5'-AMP (R01074, EC 6.3.4.15). Catalysed by BirA family transcriptional regulator, biotin operon repressor / biotin---[acetyl-CoA-carboxylase] ligase: LNP22_15545.
- Biotinyl-5'-AMP => Holo-[carboxylase]. Biotinyl-5'-AMP + Apo-[carboxylase] <=> AMP + Holo-[carboxylase] (R05145, EC 6.3.4.15). Catalysed by BirA family transcriptional regulator, biotin operon repressor / biotin---[acetyl-CoA-carboxylase] ligase: LNP22_15545.

## Modules complete in this genome
- Biotin biosynthesis, pimeloyl-ACP/CoA => biotin (M00123)
